Purine biosynthesis in Pelagovum pacificum SM1903

Genome GCF_016134045.1 (Alphaproteobacteria); 17 of 20 orthologous groups present.

- PurF, Glutamine phosphoribosylpyrophosphate amidotransferase (COG0034; EC 2.4.2.14): I8N54_RS05915 (WP_140193442.1, 485 aa)
- PurD, Phosphoribosylamine-glycine ligase (COG0151; EC 6.3.4.13): I8N54_RS03750 (WP_140193852.1, 420 aa)
- PurN, Folate-dependent phosphoribosylglycinamide formyltransferase (COG0299; EC 2.1.2.2): I8N54_RS06740 (WP_231592637.1, 181 aa)
- PurU, Formyltetrahydrofolate hydrolase (COG0788; EC 3.5.1.10): I8N54_RS03095 (WP_140193973.1, 294 aa)
- PurL1, Phosphoribosylformylglycinamidine (FGAM) synthase, synthetase domain (COG0046; EC 6.3.5.3): I8N54_RS09670 (WP_140192764.1, 719 aa)
- PurL2, Phosphoribosylformylglycinamidine (FGAM) synthase, glutamine amidotransferase domain (COG0047; EC 6.3.5.3): I8N54_RS10985 (WP_140192523.1, 222 aa)
- PurS, Phosphoribosylformylglycinamidine (FGAM) synthase, PurS subunit (COG1828; EC 6.3.5.3): I8N54_RS11010 (WP_140192519.1, 77 aa)
- PurM, Phosphoribosylaminoimidazole (AIR) synthetase (COG0150; EC 6.3.3.1): I8N54_RS06735 (WP_140193289.1, 347 aa)
- PurK, Phosphoribosylaminoimidazole carboxylase (NCAIR synthetase) (COG0026; EC 6.3.4.18): I8N54_RS01275 (WP_140194316.1, 358 aa)
- PurE, Phosphoribosylcarboxyaminoimidazole (NCAIR) mutase (COG0041; EC 5.4.99.18): I8N54_RS01280 (WP_140194315.1, 162 aa)
- PurC, Phosphoribosylaminoimidazole-succinocarboxamide (SAICAR) synthase (COG0152; EC 6.3.2.6): I8N54_RS11015 (WP_140192518.1, 253 aa)
- PurB, Adenylosuccinate lyase (COG0015; EC 4.3.2.2): I8N54_RS02565 (WP_140195646.1, 451 aa), I8N54_RS06825 (WP_140193273.1, 435 aa)
- PurH, Phosphoribosylaminoimidazolecarboxamide formyltransferase (AICAR transformylase) (COG0138; EC 2.1.2.3): I8N54_RS00710 (WP_140194411.1, 528 aa)
- PurA, Adenylosuccinate synthase (COG0104; EC 6.3.4.4): I8N54_RS13755 (WP_140197498.1, 430 aa)
- GuaB, IMP dehydrogenase/GMP reductase (COG0516; EC 1.1.1.205): I8N54_RS08490 (WP_140192978.1, 482 aa)
- GuaA1, GMP synthase, glutamine amidotransferase domain (COG0518; EC 6.3.5.2): I8N54_RS05725 (WP_140193480.1, 226 aa), I8N54_RS09800 (WP_140192739.1, 521 aa), I8N54_RS10870 (WP_140192544.1, 243 aa)
- GuaA2, GMP synthase, PP-ATPase domain/subunit (COG0519; EC 6.3.5.2): I8N54_RS09800 (WP_140192739.1, 521 aa)
Not found in this genome: PurT (COG0027), PurP (COG1759), PurO (COG3363)
